Dolichyl-diphosphooligosaccharide biosynthesis

Organism: Oryza glumaepatula
Source: Plant Reactome R-OGU-1119573; GO: oligosaccharide biosynthetic process (GO:0009312)

Inferred computationally, by protein orthology, from the curated rice pathway; names of forms and residue numbers follow that pathway's proteins.

Parent pathway: Carbohydrate metabolism

Steps, following the curated links (steps without a link are placed after those that make their inputs):

Step 1. (mannosyl)8-(N-acetylglucosaminyl)2-diphosphodolichol+dolichyl beta-D-mannosyl phosphate->(mannosyl)9-(N-acetylglucosaminyl)2-diphosphodolichol+dolichyl-phosphate
Reaction: (mannosyl)8-(N-acetylglucosaminyl)2-diphosphodolichol + dolichyl beta-D-mannosyl phosphate => (mannosyl)9-(N-acetylglucosaminyl)2-diphosphodolichol + dolichyl-phosphate
Compartment: cytosol
Catalyst: Mannosyltransferase II
Where:
  Mannosyltransferase II = any of OGLUM03G29160, OGLUM01G24170
Followed by: step 2

Step 2. (mannosyl)9-(N-acetylglucosaminyl)2-diphosphodolichol+dolichyl beta-D-glucosyl phosphate->glucosyl-(mannosyl)9-(N-acetylglucosaminyl)2-diphosphodolichol+dolichyl-phosphate
Reaction: (mannosyl)9-(N-acetylglucosaminyl)2-diphosphodolichol + DbGP => glucosyl-(mannosyl)9-(N-acetylglucosaminyl)2-diphosphodolichol + dolichyl-phosphate
Compartment: cytosol
Catalyst: OGLUM02G32930
Where:
  DbGP = dolichyl beta-D-glucosyl phosphate
Followed by: step 3

Step 3. glucosyl-(mannosyl)9-(N-acetylglucosaminyl)2-diphosphodolichol+dolichyl beta-D-glucosyl phosphate->(glucosyl)2(mannosyl)9-(N-acetylglucosaminyl)2-diphosphodolichol+dolichyl-phosphate
Reaction: glucosyl-(mannosyl)9-(N-acetylglucosaminyl)2-diphosphodolichol + DbGP => (glucosyl)2(mannosyl)9-(N-acetylglucosaminyl)2-diphosphodolichol + dolichyl-phosphate
Compartment: cytosol
Catalyst: OGLUM02G32930

Step 4. mannosyl-(N-acetylglucosaminyl)2-diphosphodolichol+GDP-D-mannose->(mannosyl)2-(N-acetylglucosaminyl)2-diphosphodolichol+GDP
Reaction: mannosyl-(N-acetylglucosaminyl)2-diphosphodolichol + GDP-Man => (mannosyl)2-(N-acetylglucosaminyl)2-diphosphodolichol + GDP
Compartment: cytosol
Catalyst: Mannosyltransferase II, GDP-Man:Man(1)GlcNAc(2)-PP-Dol alpha-1,3-mannosyltransferase activity (EC 2.4.1.132)
Where:
  GDP-Man = GDP-alpha-D-mannose(2-)
Followed by: step 5

Step 5. (mannosyl)2-(N-acetylglucosaminyl)2-diphosphodolichol+GDP-D-mannose->(mannosyl)3-(N-acetylglucosaminyl)2-diphosphodolichol+GDP
Reaction: (mannosyl)2-(N-acetylglucosaminyl)2-diphosphodolichol + GDP-Man => (mannosyl)3-(N-acetylglucosaminyl)2-diphosphodolichol + GDP
Compartment: cytosol
Catalyst: Mannosyltransferase II

Step 6. (mannosyl)6-(N-acetylglucosaminyl)2-diphosphodolichol+dolichyl beta-D-mannosyl phosphate->(mannosyl)7-(N-acetylglucosaminyl)2-diphosphodolichol+dolichyl-phosphate
Reaction: (mannosyl)6-(N-acetylglucosaminyl)2-diphosphodolichol + dolichyl beta-D-mannosyl phosphate => (mannosyl)7-(N-acetylglucosaminyl)2-diphosphodolichol + dolichyl-phosphate
Compartment: cytosol
Catalyst: Mannosyltransferase II

Step 7. UDP-N-acetylglucosamine--dolichyl-phosphate N-acetylglucosaminephosphotransferase
Reaction: dolichyl-phosphate + UDP-GlcNAc => N-acetylglucosaminyl-diphosphodolichol + UMP
Compartment: cytosol
Catalyst: OGLUM07G25240, UDP-N-acetylglucosamine-dolichyl-phosphate N-acetylglucosaminephosphotransferase activity (EC 2.7.8.15)
Where:
  UDP-GlcNAc = UDP-N-acetyl-alpha-D-glucosamine(2-)
  UMP = uridine 5'-monophosphate(2-)

Genes (4): OGLUM01G24170, OGLUM02G32930, OGLUM03G29160, OGLUM07G25240